A KEGG organism pathway
Organism: Polymorphospora rubra (Prokaryotes > Bacteria > Actinomycetota > Polymorphospora)
Genes are placed on KEGG's reference pathway by orthology. The organism may not use every step.

## Genes
- Prubr_03360: anthranilate synthase component I [K01657; EC 4.1.3.27]
- Prubr_12450: UDP-glucoronosyl and UDP-glucosyl transferase [K18101; EC 2.4.1.-]
- rhlB-2 (Prubr_63810): glycosyl transferase family 1 [K18101; EC 2.4.1.-]
- Prubr_14770: hypothetical protein [K08642; EC 3.4.24.-]
- Prubr_65310: hypothetical protein [K08642; EC 3.4.24.-]
- phzB2 (Prubr_64720): phenazine biosynthesis protein PhzB 2 [K20260]
- aroF_1 (Prubr_04350): phospho-2-dehydro-3-deoxyheptonate aldolase [K01626; EC 2.5.1.54]
- aroF_2 (Prubr_09980): phospho-2-dehydro-3-deoxyheptonate aldolase [K01626; EC 2.5.1.54]
- Prubr_64670: phospho-2-dehydro-3-deoxyheptonate aldolase [K01626; EC 2.5.1.54]
- phzD1 (Prubr_64680): phenazine biosynthesis protein PhzD [K20261; EC 3.3.2.15]
- phzE1_1 (Prubr_00870): phenazine-specific anthranilate synthase component I [K13063; EC 2.6.1.86]
- phzE1_2 (Prubr_64690): phenazine-specific anthranilate synthase component I [K13063; EC 2.6.1.86]
- Prubr_32250: phenazine biosynthesis protein PhzF [K06998; EC 5.3.3.17]
- phzF (Prubr_54090): epimerase [K06998; EC 5.3.3.17]
- phzF1 (Prubr_64730): trans-2,3-dihydro-3-hydroxyanthranilate isomerase [K06998; EC 5.3.3.17]
- phzG2 (Prubr_64710): pyridoxamine 5'-phosphate oxidase [K20262; EC 1.10.3.16]
- Prubr_54420: putative transcriptional regulatory protein KdpE [K07667]
- Prubr_70330: hypothetical protein [K02055]
- Prubr_70350: polyamine ABC transporter permease [K02053]
- Prubr_70340: polyamine ABC transporter permease [K02054]
- Prubr_03060: putative ABC transporter/extracellular ligand-binding receptor [K01999]
- Prubr_15550: branched-chain amino acid ABC transporter [K01999]
- Prubr_16810: ABC transporter substrate-binding protein [K01999]
- Prubr_23180: hypothetical protein [K01999]
- Prubr_25750: ABC transporter substrate-binding protein [K01999]
- livK (Prubr_52050): ABC transporter substrate-binding protein [K01999]
- Prubr_53380: branched-chain amino acid ABC transporter substrate-binding protein [K01999]
- Prubr_67690: hypothetical protein [K01999]
- livH_1 (Prubr_03050): branched-chain amino acid ABC transporter permease [K01997]
- livH_2 (Prubr_16770): branched-chain amino acid ABC transporter permease [K01997]
- livH_3 (Prubr_52030): branched-chain amino acid ABC transporter permease [K01997]
- Prubr_53390: branched-chain amino acid ABC transporter permease [K01997]
- Prubr_67680: branched-chain amino acid ABC transporter permease [K01997]
- Prubr_03040: branched-chain amino acid ABC transporter permease [K01998]
- Prubr_16760: branched-chain amino acid ABC transporter permease [K01998]
- livM (Prubr_52040): branched-chain amino acid ABC transporter permease [K01998]
- Prubr_53400: amino acid ABC transporter permease [K01998]
- Prubr_67670: branched-chain amino acid ABC transporter permease [K01998]
- Prubr_03030: ABC transporter ATP-binding protein [K01995]
- Prubr_16800: ABC transporter ATP-binding protein [K01995]
- livG (Prubr_52010): ABC transporter ATP-binding protein [K01995]
- Prubr_53410: ABC transporter ATP-binding protein [K01995]
- Prubr_67660: ABC transporter ATP-binding protein [K01995]
- Prubr_03020: ABC transporter ATP-binding protein [K01996]
- Prubr_16780: hypothetical protein [K01996]
- Prubr_16790: hypothetical protein [K01996]
- livF (Prubr_52020): ABC transporter ATP-binding protein [K01996]
- Prubr_53420: ABC transporter ATP-binding protein [K01996]
- Prubr_67650: ABC transporter ATP-binding protein [K01996]
- Prubr_69070: hypothetical protein [K13075; EC 3.1.1.81]
- Prubr_13010: hypothetical protein [K01728; EC 4.2.2.2]
- Prubr_13020: hypothetical protein [K01728; EC 4.2.2.2]
- Prubr_13030: hypothetical protein [K01728; EC 4.2.2.2]
- Prubr_19160: hypothetical protein [K01728; EC 4.2.2.2]
- pel (Prubr_30590): pectate lyase [K01728; EC 4.2.2.2]
- Prubr_30600: hypothetical protein [K01728; EC 4.2.2.2]
- Prubr_46270: hypothetical protein [K01728; EC 4.2.2.2]
- Prubr_52980: hypothetical protein [K01728; EC 4.2.2.2]
- Prubr_52990: hypothetical protein [K01728; EC 4.2.2.2]
- pelA (Prubr_60170): pectate trisaccharide-lyase [K01728; EC 4.2.2.2]
- Prubr_69520: hypothetical protein [K01728; EC 4.2.2.2]
- Prubr_72790: pectate lyase [K01728; EC 4.2.2.2]
- Prubr_71180: hypothetical protein [K20276]
- Prubr_71190: hypothetical protein [K20276]
- Prubr_03530: AMP-dependent synthetase [K01897; EC 6.2.1.3]
- fadD_1 (Prubr_04570): long-chain acyl-CoA synthetase [K01897; EC 6.2.1.3]
- fadD_2 (Prubr_31860): long-chain acyl-CoA synthetase [K01897; EC 6.2.1.3]
- Prubr_43010: hypothetical protein [K01897; EC 6.2.1.3]
- Prubr_52220: AMP-dependent synthetase [K01897; EC 6.2.1.3]
- fadD_3 (Prubr_63600): long-chain acyl-CoA synthetase [K01897; EC 6.2.1.3]
- Prubr_04450: cAMP receptor protein [K10914]
- Prubr_29610: Crp/Fnr family transcriptional regulator [K10914]
- Prubr_45610: hypothetical protein [K01218; EC 3.2.1.78]
- Prubr_59870: hypothetical protein [K01218; EC 3.2.1.78]
- Prubr_49260: putative bifunctional riboflavin biosynthesis protein RibG [K11752; EC 3.5.4.26, 1.1.1.193]
- Prubr_34360: membrane protein [K09936]
- Prubr_49350: hypothetical protein [K09936]
- Prubr_01920: putative peptide ABC transporter DppA [K15580]
- Prubr_73590: ABC transporter ATP-binding protein [K15583]
- Prubr_73600: ABC transporter ATP-binding protein [K10823]
- Prubr_05310: hypothetical protein [K02035]
- Prubr_14950: ABC transporter [K02035]
- Prubr_28100: peptide-binding protein [K02035]
- Prubr_29170: ABC transporter substrate-binding protein [K02035]
- Prubr_34730: ABC transporter [K02035]
- Prubr_42990: hypothetical protein [K02035]
- Prubr_52410: diguanylate phosphodiesterase [K02035]
- Prubr_59010: ABC transporter substrate-binding protein [K02035]
- Prubr_60280: peptide ABC transporter substrate-binding protein [K02035]
- Prubr_64890: hypothetical protein [K02035]
- Prubr_67420: peptide ABC transporter permease [K02035]
- Prubr_70530: ABC transporter substrate-binding protein [K02035]
- Prubr_72460: hypothetical protein [K02035]
- Prubr_73520: peptide ABC transporter substrate-binding protein [K02035]
- Prubr_05300: ABC transporter permease [K02033]
- Prubr_14940: ABC transporter permease [K02033]
- Prubr_29180: peptide ABC transporter permease [K02033]
- Prubr_34720: ABC transporter permease [K02033]
- dppB (Prubr_42960): ABC transporter permease [K02033]
- Prubr_52390: peptide ABC transporter permease [K02033]
- Prubr_58630: ABC transporter permease [K02033]
- Prubr_59020: peptide ABC transporter permease [K02033]
- Prubr_60300: peptide ABC transporter permease [K02033]
- Prubr_64870: peptide ABC transporter permease [K02033]
- Prubr_67410: peptide ABC transporter permease [K02033]
- Prubr_70540: peptide ABC transporter permease [K02033]
- Prubr_72380: peptide ABC transporter permease [K02033]
- Prubr_73530: peptide ABC transporter permease [K02033]
- Prubr_05290: ABC transporter permease [K02034]
- Prubr_14960: ABC transporter permease [K02034]
- Prubr_29190: ABC transporter permease [K02034]
- Prubr_34710: peptide ABC transporter permease [K02034]
- Prubr_52400: peptide ABC transporter permease [K02034]
- Prubr_58640: ABC transporter [K02031]
- appC (Prubr_59030): nickel ABC transporter permease [K02034]
- Prubr_60310: peptide ABC transporter permease [K02034]
- Prubr_64880: peptide ABC transporter permease [K02034]
- Prubr_67400: ABC transporter permease [K02034]
- Prubr_70550: ABC transporter permease [K02034]
- Prubr_72390: peptide ABC transporter permease [K02034]
- Prubr_73550: peptide ABC transporter permease [K02034]
- Prubr_05280: ABC transporter ATP-binding protein [K02031]
- Prubr_14930: dipeptide/oligopeptide/nickel ABC transporter ATP-binding protein [K02031]
- Prubr_29200: dipeptide/oligopeptide/nickel ABC transporter ATP-binding protein [K02031]
- Prubr_52420: ABC transporter ATP-binding protein [K02031]
- Prubr_59040: peptide ABC transporter ATP-binding protein [K02031]
- Prubr_60330: hypothetical protein [K02031]
- Prubr_67390: hypothetical protein [K02031]
- Prubr_70560: dipeptide/oligopeptide/nickel ABC transporter ATP-binding protein [K02031]
- Prubr_72360: ABC transporter ATP-binding protein [K02031]
- Prubr_05270: ABC transporter ATP-binding protein [K02032]
- Prubr_14920: dipeptide/oligopeptide/nickel ABC transporter ATP-binding protein [K02032]
- Prubr_29210: dipeptide/oligopeptide/nickel ABC transporter ATP-binding protein [K02032]
- Prubr_42980: hypothetical protein [K02032]
- Prubr_52430: ABC transporter ATP-binding protein [K02032]
- Prubr_58650: dipeptide/oligopeptide/nickel ABC transporter ATP-binding protein [K02032]
- Prubr_60290: dipeptide/oligopeptide/nickel ABC transporter ATP-binding protein [K02032]
- Prubr_64900: hypothetical protein [K02032]
- Prubr_67380: hypothetical protein [K02032]
- Prubr_70570: dipeptide/oligopeptide/nickel ABC transporter ATP-binding protein [K02032]
- Prubr_24960: hypothetical protein [K03217]
- yidC (Prubr_36180): protein translocase component YidC [K03217]
- Prubr_16190: hypothetical protein [K03073]
- Prubr_02400: hypothetical protein [K03075]
- secY (Prubr_15830): protein translocase subunit SecY [K03076]
- Prubr_48600: hypothetical protein [K03210]
- secA_1 (Prubr_13250): protein translocase subunit SecA [K03070; EC 7.4.2.8]
- secA_2 (Prubr_69140): protein translocase subunit SecA [K03070; EC 7.4.2.8]
- ftsY (Prubr_39760): signal recognition particle receptor FtsY [K03110]
- Prubr_39820: hypothetical protein [K03106; EC 3.6.5.4]
- Prubr_65870: hypothetical protein [K20483; EC 3.13.2.4]
- Prubr_74650: hypothetical protein [K20483; EC 3.13.2.4]
- Prubr_74640: hypothetical protein [K20484; EC 3.13.2.4]

This pathway is Quorum sensing - Polymorphospora rubra.
KEGG pathway pry02024
Class: Cellular Processes > Cellular community - prokaryotes
